Lysine metabolism in Bacillus alkalitelluris DSM 16976
Subsystem of EMBL GEMs Bacillus alkalitelluris DSM 16976, a genome-scale metabolic model of Bacillus alkalitelluris DSM 16976. It holds 6 reactions and 4 genes.
The model file names no subsystems; reactions are grouped by the subsystem or pathway that their identifiers have in BiGG, VMH, KEGG or MetaCyc, so a group may be only a fragment of its pathway.

reaction | equation | compartment | EC | gene rule | PMID
LYSMO: Lysine oxygenase | L-Lysine + O2 -> CO2 + H+ + H2O + 5-Aminopentanamide | cytosol | 1.13.12.2 | - | -
APENTAMAH | H2O + 5-Aminopentanamide -> 5-Aminopentanoate + Ammonia | cytosol | 3.5.1.30 | WP_078547933.1 | -
APTNAT: 5-aminopentanoate:2-oxoglutarate aminotransferase | 2-Oxoglutarate + 5-Aminopentanoate <-> L-Glutamate + 5-Oxopentanoate | cytosol | 2.6.1.48 | WP_078543607.1 | -
OXPTNDH: Glutarate-semialdehyde:NAD+ oxidoreductase | H2O + NAD+ + 5-Oxopentanoate -> 2 H+ + NADH + Glutarate | cytosol | 1.2.1.20 | WP_078545157.1 or WP_078546597.1 | -
GLCOAS: Glutaryl-CoA synthetase | ATP + CoA + Glutarate -> ADP + Phosphate + Glutaryl-CoA | cytosol | 6.2.1.6 | - | -
GLUTCOADHc: Glutaryl-CoA dehydrogenase (citosol) | FAD + H+ + Glutaryl-CoA -> Crotonoyl-CoA + CO2 + FADH2 | cytosol | 1.3.99.7 | - | -